Chorismate biosynthesis in Candidatus Nitrospira nitrificans

Class: Metabolic intermediate biosynthesis. Proteins placed by automatic annotation (unreviewed entries).

Sub-pathway: chorismate from D-erythrose 4-phosphate and phosphoenolpyruvate
Step 1 of 7: 3-deoxy-7-phosphoheptulonate synthase (EC 2.5.1.54). Genes: aroF (COMA2_200029, A0A0S4LJC4)
  D-erythrose 4-phosphate + phosphoenolpyruvate + H2O = 7-phospho-2-dehydro-3-deoxy-D-arabino-heptonate + phosphate [RHEA:14717]
Step 2 of 7: 3-dehydroquinate synthase (EC 4.2.3.4). Genes: aroB (COMA2_100059, A0A0S4L3U5)
  7-phospho-2-dehydro-3-deoxy-D-arabino-heptonate = 3-dehydroquinate + phosphate [RHEA:21968]
Step 3 of 7: 3-dehydroquinate dehydratase (EC 4.2.1.10). Genes: aroQ (COMA2_40216, A0A0S4LKP9)
  3-dehydroquinate = 3-dehydroshikimate + H2O [RHEA:21096]
Step 4 of 7: shikimate dehydrogenase (NADP(+)) (EC 1.1.1.25). Genes: aroE (COMA2_20389, A0A0S4LFK2)
  shikimate + NADP(+) = 3-dehydroshikimate + NADPH + H(+) [RHEA:17737]
Step 5 of 7: shikimate kinase (EC 2.7.1.71). Genes: aroK (COMA2_20390, A0A0S4LGJ5)
  shikimate + ATP = 3-phosphoshikimate + ADP + H(+) [RHEA:13121]
Step 7 of 7: chorismate synthase (EC 4.2.3.5). Genes: aroC (COMA2_110170, A0A0S4LAW0)
  5-O-(1-carboxyvinyl)-3-phosphoshikimate = chorismate + phosphate [RHEA:21020]
